A KEGG organism pathway
Organism: Photobacterium damselae subsp. damselae (Prokaryotes > Bacteria > other Gammaproteobacteria > Photobacterium)
The steps and any description are KEGG's general ones. This genome's genes are matched to them by orthology.

## Genes
* CAY62_04000: molecular chaperone HtpG [K04079]
* CAY62_00745: tRNA-Met [K14230]
* CAY62_00755: tRNA-Met [K14230]
* CAY62_00765: tRNA-Met [K14230]
* CAY62_00775: tRNA-Met [K14230]
* CAY62_00785: tRNA-Met [K14230]
* CAY62_00795: tRNA-Met [K14230]
* CAY62_00805: tRNA-Met [K14230]
* CAY62_01340: tRNA-Met [K14230]
* CAY62_02075: tRNA-Met [K14230]
* CAY62_10445: tRNA-Met [K14230]
* CAY62_10460: tRNA-Met [K14230]
* CAY62_10475: tRNA-Met [K14230]
* CAY62_10490: tRNA-Met [K14230]
* CAY62_10505: tRNA-Met [K14230]
* CAY62_02405: molecular chaperone DnaK [K04043]
* CAY62_15600: molecular chaperone DnaK [K04043]
* CAY62_00670: chaperonin GroL [K04077; EC 5.6.1.7]

Name of this pathway: Integrated stress response (ISR) signaling pathway - Photobacterium damselae subsp. damselae
KEGG pathway pds04156
Class: Cellular Processes > Cell growth and death
